One subsystem of EMBL GEMs Mycobacterium chelonae CCUG 47445, a genome-scale metabolic model of Mycobacterium chelonae CCUG 47445: 8 reactions and 2 genes.
The model file names no subsystems; reactions are grouped by the subsystem or pathway that their identifiers have in BiGG, VMH, KEGG or MetaCyc, so a group may be only a fragment of its pathway.

1. FMN dependent monooxygenase  ethanesulfonate
   O2 + Ethanesulfonate + Flavin mononucleotide reduced -> Acetaldehyde + FMN + H+ + H2O + Sulfite  (cytosol)
   Genes: BB28_RS10900

2. Sulfite reductase  NADPH2, EC 1.8.1.2
   4 H+ + 3 Nicotinamide adenine dinucleotide phosphate - reduced + Sulfite -> 3 H2O + Hydrogen sulfide + 3 Nicotinamide adenine dinucleotide phosphate  (cytosol)
   Genes: BB28_RS12185

3. FmnRD dependent monooxygenase  methanesulfonate
   Methanesulfonate + O2 + Flavin mononucleotide reduced -> Formaldehyde + FMN + H+ + H2O + Sulfite  (cytosol)
   Genes: BB28_RS10900

4. FMN dependent monooxygenase  butanesulfonate
   O2 + Butanesulfonate + Flavin mononucleotide reduced -> Butanal + FMN + H+ + H2O + Sulfite  (cytosol)
   Genes: BB28_RS10900

5. FMN dependent monooxygenase  hexanesulfonate
   O2 + Flavin mononucleotide reduced + Hexanesulfonate -> FMN + H+ + H2O + Sulfite + Hexanal  (cytosol)
   Genes: BB28_RS10900

6. FMN dependent monooxygenase  taurine
   O2 + Taurine + Flavin mononucleotide reduced -> FMN + H+ + H2O + Sulfite + Aminoacetaldehyde  (cytosol)
   Genes: BB28_RS10900

7. FMN dependent monooxygenase  sulfoacetate
   O2 + Flavin mononucleotide reduced + Sulfoacetate -> FMN + Glyoxylate + H+ + H2O + Sulfite  (cytosol)
   Genes: BB28_RS10900

8. FMN dependent monooxygenase  isethionate
   O2 + Flavin mononucleotide reduced + Isethionate -> FMN + Glycolaldehyde + H+ + H2O + Sulfite  (cytosol)
   Genes: BB28_RS10900

Genes: BB28_RS10900, BB28_RS12185

Subsystem: Phosphate and sulfur